Glycogen biosynthesis in Gelidibacter gilvus

Class: Glycan biosynthesis. Proteins placed by automatic annotation (unreviewed entries).

Member: starch synthase (EC 2.4.1.21). Genes: glgA (ESZ48_01510, A0A4Q0XK78)
  [(1->4)-alpha-D-glucosyl](n) + ADP-alpha-D-glucose = [(1->4)-alpha-D-glucosyl](n+1) + ADP + H(+) [RHEA:18189]
Other members. Genes: glgB (ESZ48_05775, A0A4V1LN82)
